# CD40L Signalling Pathway (SMP0120918, PW122181)

Organism: Mus musculus
Category: Protein
Propagated by homology from PW090779

## Regulation
[Tumor necrosis factor receptor superfamily member 5:TNF receptor-associated factor 3:TNF receptor-associated factor 6] activates (+) [Mitogen-activated protein kinase kinase kinase 14:Mitogen-activated protein kinase kinase kinase 1]
[Mitogen-activated protein kinase kinase kinase 14:Mitogen-activated protein kinase kinase kinase 1] activates (+) [Dual specificity phosphatase 1:Inhibitor of nuclear factor kappa-B kinase subunit alpha:Elongator complex protein 1:Inhibitor of nuclear factor kappa-B kinase subunit beta:Inhibitor of nuclear factor kappa-B kinase]
[Dual specificity phosphatase 1:Inhibitor of nuclear factor kappa-B kinase subunit alpha:Elongator complex protein 1:Inhibitor of nuclear factor kappa-B kinase subunit beta:Inhibitor of nuclear factor kappa-B kinase] activates (+) [Nuclear factor NF-kappa-B p105 subunit:NF-kappa-B inhibitor alpha]
[Nuclear factor NF-kappa-B p105 subunit:NF-kappa-B inhibitor alpha] activates (+) Nuclear factor NF-kappa-B p105 subunit
[Nuclear factor NF-kappa-B p105 subunit:NF-kappa-B inhibitor alpha] activates (+) NF-kappa-B inhibitor alpha
Tumor necrosis factor alpha-induced protein 3 (Tnfaip3) inhibits (-) [Nuclear factor NF-kappa-B p105 subunit:NF-kappa-B inhibitor alpha]
CD40 ligand (Cd40lg) activates (+) [Tumor necrosis factor receptor superfamily member 5:TNF receptor-associated factor 3:TNF receptor-associated factor 6]

## Proteins
TNF receptor-associated factor 3 (Traf3, Q62380); NF-kappa-B essential modulator (Ikbkg, Q924H4); TNF receptor-associated factor 6 (Traf6, Q8BLV2); Mitogen-activated protein kinase kinase kinase 1 (Map3k1, Q9R256); Dual specificity protein phosphatase 1 (Dusp1, P28563); Elongator complex protein 1 (Elp1, Q9CT81); Inhibitor of nuclear factor kappa-B kinase subunit beta (Ikbkb, Q9R1J6); Mitogen-activated protein kinase 14 (Mapk14, Q9QZ80); Inhibitor of nuclear factor kappa-B kinase subunit alpha (Chuk, Q9D2X3); NF-kappa-B inhibitor alpha (Nfkbia, Q80ZX5); Nuclear factor NF-kappa-B p105 subunit (Nfkb1, Q8C712); CD40 ligand (Cd40lg, P27548); Tumor necrosis factor receptor superfamily member 5 (Cd40, Q99NE3); Tumor necrosis factor alpha-induced protein 3 (Tnfaip3, Q3U968)

## Description
CD40 is a part of the tumor necrosis factor (TNF) receptor superfamily. When bound to it’s main ligand CD40L, also known as CD154, CD40-CD40L interaction initializes the activation and proliferation of B lymphocytes or results in carcinoma cells apoptosis. CD40 can be expressed on many different cell surfaces such as endothelial cells, fibroblasts, hematopoietic progenitors, platelets, and basal epithelial cells. When combined with the variety of environments CD40 presenting cells can be in, the differing effects resulting from CD40 signalling is vast. However, one characteristic all CD40 mediated signalling has in common is that instead of using kinase to mediate signal transduction, signalling is performed through downstream adapter molecules. Some pathways activated by CD40-CD40L signalling include the activation of nuclear factor-κB, p38 mitogen activated protein kinase, c-Jun-NH2-kinase, signal transducers and activators of transcription, and phosphoinositide 3-kinase pathways. All of which ultimately help regulate alterations in gene expression.